PpGpp biosynthesis in Faecalicatena contorta

Class: Purine metabolism. Proteins placed by automatic annotation (unreviewed entries).

Sub-pathway: ppGpp from GTP
Step 1 of 2: GTP diphosphokinase (EC 2.7.6.5). Genes: SAMN05216529_102448 (A0A316A4G2)
  GTP + ATP = guanosine 3'-diphosphate 5'-triphosphate + AMP [RHEA:22088]

Not placed at a step:
Other members. Genes: SAMN05216529_11450 (A0A315ZTM4), SAMN05216529_102218 (A0A316A186)
